EMBL GEMs Desulfotalea psychrophila LSv54: genome-scale metabolic model of Desulfotalea psychrophila LSv54
Built automatically with CarveMe from the RefSeq genome (Machado et al. 2018, PMID 30192979).

The model has 1384 reactions, 1025 metabolites and 665 genes. Metabolites by compartment: cytosol 723, periplasm 175, extracellular space 127.
The model file names no subsystems; reactions are grouped by the subsystem or pathway that their identifiers have in BiGG, VMH, KEGG or MetaCyc, so a group may be only a fragment of its pathway.

Subsystems (reactions, genes):
- Glycerophospholipid metabolism: 133, 16
- Exchange and demand reactions: 129, 0
- Cell Envelope Biosynthesis: 126, 42
- Cofactor and Prosthetic Group Biosynthesis: 121, 106
- Transport, Inner Membrane: 110, 53
- Nucleotide Salvage Pathway: 69, 47
- Transport, Outer Membrane Porin: 54, 2
- Transport: 48, 52
- Lipopolysaccharide Biosynthesis / Recycling: 38, 15
- Inorganic Ion Transport and Metabolism: 34, 25
- Transport, extracellular: 32, 25
- Membrane Lipid Metabolism: 28, 12
- Murein Recycling: 27, 14
- Alternate Carbon Metabolism: 27, 40
- Purine and Pyrimidine Biosynthesis: 24, 22
- Transport, Outer Membrane: 23, 6
- Arginine and proline metabolism: 23, 23
- Tyrosine, Tryptophan, and Phenylalanine Metabolism: 22, 23
- Valine, leucine, and isoleucine metabolism: 18, 13
- Folate Metabolism: 16, 13
- Glycolysis / Gluconeogenesis: 16, 24
- Methionine Metabolism: 14, 12
- Oxidative Phosphorylation: 14, 12
- Histidine metabolism: 13, 12
- Amino Acid Metabolism: 11, 15
- Amino acids and related molecules: 11, 8
- Cysteine Metabolism: 11, 11
- Reactions with no subsystem: 11, 10
- Murein Biosynthesis: 11, 6
- Pyruvate metabolism: 9, 13
- Threonine and Lysine Metabolism: 9, 10
- Citric Acid Cycle: 8, 13
- Alanine and Aspartate Metabolism: 8, 11
- Glycine and Serine Metabolism: 8, 9
- Vitamins and Cofactor Biosynthesis: 7, 5
- Energy Metabolism: 7, 11
- Glutamate metabolism: 5, 6
- Pentose phosphate pathway: 5, 4
- Nucleotide Metabolism: 4, 5
- Glycine, serine and threonine metabolism: 4, 6
- Fatty Acid Metabolism: 4, 0
- Nitrogen metabolism: 4, 5
- NAD Metabolism: 4, 3
- Aromatic Compound degradation: 3, 4
- Folate biosynthesis: 3, 2
- Pyrimidine catabolism: 3, 1
- Fatty acid activation: 3, 3
- Central Metabolism: 3, 5
- Methylglyoxal Metabolism: 3, 1
- Anaplerotic Reactions: 3, 4
- Propanoate metabolism: 2, 2
- Nucleotides: 2, 3
- Tryptophan metabolism: 2, 3
- Other Amino Acid Metabolism: 2, 2
- Pyrimidine metabolism: 2, 4
- Fructose and mannose metabolism: 2, 2
- Carbohydrates and related molecules: 2, 0
- Glyoxylate and dicarboxylate metabolism: 2, 2
- Biomass and maintenance functions: 2, 3
- TCA cycle: 2, 3
- Gluconeogenesis: 2, 0
- Respiration: 2, 2
- Pentose and glucuronate interconversions: 2, 0
- Glycine, serine, alanine, and threonine metabolism: 2, 2
- Ubiquinone and other terpenoid-quinone biosynthesis: 1, 1
- Aminosugars metabolism: 1, 0
- Vitamins & Cofactor Biosynthesis: 1, 1
- beta-Alanine metabolism: 1, 0
- Other function: 1, 1
- Secondary transporters: 1, 0
- Purine metabolism: 1, 0
- UTP/CTP de novo Synthesis: 1, 0
- Tetrahydrobiopterin: 1, 1
- Valine, leucine and isoleucine degradation: 1, 0
- Fatty Acid Degradation: 1, 2
- Wood Ljungadhl Pathway: 1, 2
- One carbon pool by folate: 1, 2
- Glucan Metabolism: 1, 0
- Glyoxylate Metabolism: 1, 0
- Glutathione metabolism: 1, 1
- Lipids: 1, 0
- Nitrite metabolism: 1, 1
- Butanoate metabolism: 1, 2
- Respiratory chain: 1, 1
- Inositol phosphate metabolism: 1, 1
- 1 2 Propanediol Catabolism: 1, 3
- Inositol Metabolism: 1, 1
- Other: 1, 0
- Nitrate Reduction Pathway: 1, 0
- Homogentisate Pathway: 1, 0
- Nucleotides and nucleic acids: 1, 1
- Cofactor Metabolism: 1, 0
- Oxidoreduction of electron transfer metabolites: 1, 0
- SUCC transport: 1, 1
- FUM transport: 1, 1
- Sulfur metabolism: 1, 0
- Lipopolysaccharide biosynthesis: 1, 1
- Thiamine metabolism: 1, 2
- UREA CYCLE: 1, 0

Biomass reaction Biomass reaction: 0.000215957 10-Formyltetrahydrofolate + 0.497466 L-Alanine + 0.000215957 S-Adenosyl-L-methionine + 0.286451 L-Arginine + 0.233442 L-Asparagine + 0.233442 L-Aspartate + 52.4155 ATP + 0.00504062 Calcium + 0.00504062 Chloride + 0.000557809 Coenzyme A + 9.68419e-05 Co2+ + 0.129292 CTP + 0.000686609 Cu2+ + 0.0886878 L-Cysteine + 0.0253397 DATP + 0.0261638 DCTP + 0.0261638 DGTP + 0.0253397 DTTP + 0.000215957 Flavin adenine dinucleotide oxidized + 0.00650293 Fe2+ + 0.00756142 Fe3+ + 0.254849 L-Glutamine + 0.254849 L-Glutamate + 0.59329 Glycine + 0.208303 GTP + 47.0666 H2O + 0.0917461 L-Histidine + 0.281354 L-Isoleucine + 0.189029 Potassium + 0.436303 L-Leucine + 0.332324 L-Lysine + 0.148832 L-Methionine + 0.00840103 Magnesium + 0.000215957 5,10-Methylenetetrahydrofolate + 0.000669178 Mn2+ + 9.68419e-05 Menaquinol 8 + 0.00177318 Nicotinamide adenine dinucleotide + 0.000432883 Nicotinamide adenine dinucleotide phosphate + 0.179414 L-Phenylalanine + 0.214074 L-Proline + 0.000215957 Pyridoxal 5'-phosphate + 0.000215957 Riboflavin + 0.208977 L-Serine + 0.004201 Sulfate + 0.000215957 5,6,7,8-Tetrahydrofolate + 0.000215957 Thiamine diphosphate + 0.245675 L-Threonine + 0.0550478 L-Tryptophan + 0.133541 L-Tyrosine + 0.0968419 Undecaprenyl-diphospho-N-acetylmuramoyl-(N-acetylglucosamine)-L-ala-D-glu-meso-2,6-diaminopimeloyl-D-ala-D-ala + 0.139553 UTP + 0.409798 L-Valine + 0.000330231 Zinc => 52.2462 ADP + 52.2462 H+ + 52.242 Phosphate + 0.749462 Diphosphate